Pyrimidine metabolism - Streptomyces laurentii
KEGG pathway slau00240
Organism: Streptomyces laurentii (Prokaryotes > Bacteria > Actinomycetota > Streptomyces)
The steps and any description are KEGG's general ones. This genome's genes are matched to them by orthology.
Class: Metabolism > Nucleotide metabolism

Pyrimidine deoxyribonucleotide biosynthesis, UDP => dTTP (module M00938, complete in this genome)
1) UDP => dUDP. dUDP + Thioredoxin disulfide + H2O <=> Thioredoxin + UDP (R02018, EC 1.17.4.1). Catalysed by ribonucleoside-diphosphate reductase alpha chain: SLA_5063, SLA_5674; ribonucleoside-diphosphate reductase beta chain: SLA_5062.
2) dUDP <=> dUTP. ATP + dUDP <=> ADP + dUTP (R02331, EC 2.7.4.6). Catalysed by nucleoside-diphosphate kinase: SLA_2286, SLA_2618.
3) dUTP => dUMP. dUTP + H2O <=> dUMP + Diphosphate (R02100, EC 3.6.1.23). Catalysed by dUTP diphosphatase: SLA_5736.
4) dUMP => dTMP. 5,10-Methylenetetrahydrofolate + dUMP + NADPH + H+ <=> Tetrahydrofolate + dTMP + NADP+ (R06613, EC 2.1.1.148). Catalysed by thymidylate synthase (FAD): SLA_5609.
5) dTMP => dTDP. ATP + dTMP <=> ADP + dTDP (R02094, EC 2.7.4.9). Catalysed by dTMP kinase: SLA_3372, SLA_6072.
6) dTDP <=> dTTP. ATP + dTDP <=> ADP + dTTP (R02093, EC 2.7.4.6). Catalysed by nucleoside-diphosphate kinase: SLA_2286, SLA_2618.

Pyrimidine ribonucleotide biosynthesis, UMP => UDP/UTP,CDP/CTP (module M00052, complete in this genome)
1) UMP <=> UDP. ATP + UMP <=> ADP + UDP (R00158, EC 2.7.4.22). Catalysed by uridylate kinase: SLA_5512.
2) UDP <=> UTP. ATP + UDP <=> ADP + UTP (R00156, EC 2.7.4.6). Catalysed by nucleoside-diphosphate kinase: SLA_2286, SLA_2618.
3) UTP => CTP. ATP + UTP + Ammonia <=> ADP + Orthophosphate + CTP (R00571, EC 6.3.4.2). Catalysed by CTP synthase: SLA_1316. Alternatively: ATP + UTP + L-Glutamine + H2O <=> ADP + Orthophosphate + CTP + L-Glutamate (R00573, EC 6.3.4.2). Catalysed by CTP synthase: SLA_1316.
4) CTP <=> CDP. ATP + CDP <=> ADP + CTP (R00570, EC 2.7.4.6). Catalysed by nucleoside-diphosphate kinase: SLA_2286, SLA_2618.

Deoxyribonucleotide biosynthesis, ADP/GDP/CDP/UDP => dATP/dGTP/dCTP/dUTP (module M00053, complete in this genome)
1) ADP => dADP. dADP + Thioredoxin disulfide + H2O <=> Thioredoxin + ADP (R02017, EC 1.17.4.1). Catalysed by ribonucleoside-diphosphate reductase alpha chain: SLA_5063, SLA_5674; ribonucleoside-diphosphate reductase beta chain: SLA_5062.
2) dADP => dATP. ATP + dADP <=> ADP + dATP (R01137, EC 2.7.4.6). Catalysed by nucleoside-diphosphate kinase: SLA_2286, SLA_2618.
3) New starting compound: GDP => dGDP. dGDP + Thioredoxin disulfide + H2O <=> GDP + Thioredoxin (R02019, EC 1.17.4.1). Catalysed by ribonucleoside-diphosphate reductase alpha chain: SLA_5063, SLA_5674; ribonucleoside-diphosphate reductase beta chain: SLA_5062.
4) dGDP => dGTP. ATP + dGDP <=> ADP + dGTP (R01857, EC 2.7.4.6). Catalysed by nucleoside-diphosphate kinase: SLA_2286, SLA_2618.
5) New starting compound: CDP => dCDP. dCDP + Thioredoxin disulfide + H2O <=> Thioredoxin + CDP (R02024, EC 1.17.4.1). Catalysed by ribonucleoside-diphosphate reductase alpha chain: SLA_5063, SLA_5674; ribonucleoside-diphosphate reductase beta chain: SLA_5062.
6) dCDP <=> dCTP. ATP + dCDP <=> ADP + dCTP (R02326, EC 2.7.4.6). Catalysed by nucleoside-diphosphate kinase: SLA_2286, SLA_2618.
7) New starting compound: UDP => dUDP. Reaction R02018 (SLA_5063, SLA_5674, SLA_5062), as in step 1 of module M00938.
8) dUDP <=> dUTP. Reaction R02331 (SLA_2286, SLA_2618), as in step 2 of module M00938.

De novo pyrimidine biosynthesis, glutamine (+ PRPP) => UMP (module M00051, partly present)
1) L-Glutamine => Carbamoyl phosphate. 2 ATP + L-Glutamine + HCO3- + H2O <=> 2 ADP + Orthophosphate + L-Glutamate + Carbamoyl phosphate (R00575, EC 6.3.5.5). Catalysed by carbamoyl-phosphate synthase large subunit: SLA_0980; carbamoyl-phosphate synthase small subunit: SLA_0981.
2) Carbamoyl phosphate => N-Carbamoyl-L-aspartate. Carbamoyl phosphate + L-Aspartate <=> Orthophosphate + N-Carbamoyl-L-aspartate (R01397, EC 2.1.3.2). Catalysed by aspartate carbamoyltransferase catalytic subunit: SLA_0984.
3) N-Carbamoyl-L-aspartate <=> (S)-Dihydroorotate. (S)-Dihydroorotate + H2O <=> N-Carbamoyl-L-aspartate (R01993, EC 3.5.2.3). Catalysed by dihydroorotase: SLA_0983.
4) (S)-Dihydroorotate <=> Orotate. (S)-Dihydroorotate + Quinone <=> Orotate + Hydroquinone (R01868, EC 1.3.5.2). Catalysed by dihydroorotate dehydrogenase: SLA_0979.
5) Orotate + 5-Phospho-alpha-D-ribose 1-diphosphate <=> Orotidine 5'-phosphate. Orotidine 5'-phosphate + Diphosphate <=> Orotate + 5-Phospho-alpha-D-ribose 1-diphosphate (R01870, EC 2.4.2.10). Catalysed by orotate phosphoribosyltransferase: SLA_3478.
6) Orotidine 5'-phosphate => UMP. Orotidine 5'-phosphate <=> UMP + CO2 (R00965, EC 4.1.1.23). Catalysed by orotidine-5'-phosphate decarboxylase: SLA_0978.

Pyrimidine degradation, uracil => beta-alanine, thymine => 3-aminoisobutanoate (module M00046, partly present)
1) Uracil <=> 5,6-Dihydrouracil. Reaction R00978 or R00977. No gene is listed for this step.
2) 5,6-Dihydrouracil <=> 3-Ureidopropionate. 5,6-Dihydrouracil + H2O <=> 3-Ureidopropionate (R02269, EC 3.5.2.2). Catalysed by dihydropyrimidinase: SLA_6221.
3) 3-Ureidopropionate => beta-Alanine. 3-Ureidopropionate + H2O <=> beta-Alanine + CO2 + Ammonia (R00905, EC 3.5.1.6). Catalysed by beta-ureidopropionase: SLA_6219; beta-ureidopropionase / N-carbamoyl-L-amino-acid hydrolase: SLA_2800.
4) New starting compound: Thymine <=> (R)-5,6-Dihydrothymine. Reaction R01415 or R11026. No gene is listed for this step.
5) (R)-5,6-Dihydrothymine <=> (R)-3-Ureidoisobutyrate. (R)-5,6-Dihydrothymine + H2O <=> (R)-3-Ureidoisobutyrate (R03055, EC 3.5.2.2). Catalysed by dihydropyrimidinase: SLA_6221.
6) (R)-3-Ureidoisobutyrate => (R)-3-Amino-2-methylpropanoate. (R)-3-Ureidoisobutyrate + H2O <=> (R)-3-Amino-2-methylpropanoate + CO2 + Ammonia (R04666, EC 3.5.1.6). Catalysed by beta-ureidopropionase: SLA_6219; beta-ureidopropionase / N-carbamoyl-L-amino-acid hydrolase: SLA_2800.

Further reactions
3-Oxopropanoate => 3-Hydroxypropanoate. 3-Hydroxypropanoate + NADP+ <=> 3-Oxopropanoate + NADPH + H+ (R09289, EC 1.1.1.-). Catalysed by 3-hydroxypropanoate dehydrogenase: SLA_4904.
Uracil => UMP. UMP + Diphosphate <=> Uracil + 5-Phospho-alpha-D-ribose 1-diphosphate (R00966, EC 2.4.2.9). Catalysed by uracil phosphoribosyltransferase: SLA_3882, SLA_4954; pyrimidine operon attenuation protein / uracil phosphoribosyltransferase: SLA_0985.
UMP => Uridine. UMP + H2O <=> Uridine + Orthophosphate (R00963, EC 3.1.3.5). Catalysed by 5'-nucleotidase: SLA_4004; 5'-nucleotidase: SLA_2577.
Uridine => UMP. ATP + Uridine <=> ADP + UMP (R00964, EC 2.7.1.48). Catalysed by uridine kinase: SLA_4768.
Uracil <=> Pseudouridine 5'-phosphate. Uracil + D-Ribose 5-phosphate <=> Pseudouridine 5'-phosphate + H2O (R01055, EC 4.2.1.70). Catalysed by pseudouridylate synthase: SLA_1491, SLA_4955.
Uridine => UMP. UTP + Uridine <=> UDP + UMP (R00967). Catalysed by uridine kinase: SLA_4768.
Uridine => UMP. GTP + Uridine <=> GDP + UMP (R00968, EC 2.7.1.48). Catalysed by uridine kinase: SLA_4768.
Uridine => UMP. ITP + Uridine <=> IDP + UMP (R00970). Catalysed by uridine kinase: SLA_4768.
Uridine => UMP. dGTP + Uridine <=> dGDP + UMP (R01880). Catalysed by uridine kinase: SLA_4768.
Uridine => UMP. dTTP + Uridine <=> dTDP + UMP (R02097). Catalysed by uridine kinase: SLA_4768.
Uridine => UMP. dCTP + Uridine <=> dCDP + UMP (R02327). Catalysed by uridine kinase: SLA_4768.
Uridine => UMP. dUTP + Uridine <=> dUDP + UMP (R02332). Catalysed by uridine kinase: SLA_4768.
dUMP => dUDP. ATP + dUMP <=> ADP + dUDP (R02098, EC 2.7.4.9). Catalysed by dTMP kinase: SLA_3372, SLA_6072.
dUMP => Deoxyuridine. dUMP + H2O <=> Deoxyuridine + Orthophosphate (R02102, EC 3.1.3.5). Catalysed by 5'-nucleotidase: SLA_4004; 5'-nucleotidase: SLA_2577.
Deoxyuridine => dUMP. ATP + Deoxyuridine <=> ADP + dUMP (R02099, EC 2.7.1.21). Catalysed by thymidine kinase: SLA_5711.
Deoxyuridine <=> Uracil. Deoxyuridine + Orthophosphate <=> Uracil + 2-Deoxy-D-ribose 1-phosphate (R02484, EC 2.4.2.4). Catalysed by thymidine phosphorylase: SLA_4748.
dTMP => Thymidine. dTMP + H2O <=> Thymidine + Orthophosphate (R01569, EC 3.1.3.5). Catalysed by 5'-nucleotidase: SLA_4004; 5'-nucleotidase: SLA_2577.
Thymidine => dTMP. ATP + Thymidine <=> ADP + dTMP (R01567, EC 2.7.1.21). Catalysed by thymidine kinase: SLA_5711.
Thymidine <=> Thymine + 2-Deoxy-D-ribose 1-phosphate. Thymidine + Orthophosphate <=> Thymine + 2-Deoxy-D-ribose 1-phosphate (R01570, EC 2.4.2.4). Catalysed by thymidine phosphorylase: SLA_4748.
dTTP => dTMP. dTTP + H2O <=> dTMP + Diphosphate (R11323, EC 3.6.1.-). Catalysed by nucleoside triphosphate pyrophosphatase: SLA_4784.
UTP => UMP. UTP + H2O <=> UMP + Diphosphate (R00662, EC 3.6.1.-). Catalysed by nucleoside triphosphate pyrophosphatase: SLA_4784.
CTP => CMP. CTP + H2O <=> CMP + Diphosphate (R00515, EC 3.6.1.-). Catalysed by nucleoside triphosphate pyrophosphatase: SLA_4784.
Cytosine => Uracil. Cytosine + H2O <=> Uracil + Ammonia (R00974, EC 3.5.4.1). Catalysed by cytosine/creatinine deaminase: SLA_4501.
Cytidine => CMP. ATP + Cytidine <=> ADP + CMP (R00513, EC 2.7.1.48). Catalysed by uridine kinase: SLA_4768.
CMP => Cytidine. CMP + H2O <=> Cytidine + Orthophosphate (R00511, EC 3.1.3.5). Catalysed by 5'-nucleotidase: SLA_4004; 5'-nucleotidase: SLA_2577.
Cytidine => CMP. UTP + Cytidine <=> UDP + CMP (R00516). Catalysed by uridine kinase: SLA_4768.
CMP <=> CDP. ATP + CMP <=> ADP + CDP (R00512, EC 2.7.4.25). Catalysed by CMP/dCMP kinase: SLA_1289.
dCMP => Deoxycytidine. dCMP + H2O <=> Deoxycytidine + Orthophosphate (R01664, EC 3.1.3.5). Catalysed by 5'-nucleotidase: SLA_4004; 5'-nucleotidase: SLA_2577.
dCMP <=> dCDP. ATP + dCMP <=> ADP + dCDP (R01665, EC 2.7.4.25). Catalysed by CMP/dCMP kinase: SLA_1289.
2'-Deoxy-5-hydroxymethylcytidine-5'-diphosphate => 2'-Deoxy-5-hydroxymethylcytidine-5'-triphosphate. 2'-Deoxy-5-hydroxymethylcytidine-5'-diphosphate + ATP <=> 2'-Deoxy-5-hydroxymethylcytidine-5'-triphosphate + ADP (R00139, EC 2.7.4.6). Catalysed by nucleoside-diphosphate kinase: SLA_2286, SLA_2618.
Deoxycytidine => Deoxyuridine. Deoxycytidine + H2O <=> Deoxyuridine + Ammonia (R02485, EC 3.5.4.5). Catalysed by cytidine deaminase: SLA_1834, SLA_4747.
dCTP => dUTP. dCTP + H2O <=> dUTP + Ammonia (R02325, EC 3.5.4.13). Catalysed by dCTP deaminase: SLA_3509.
Cytidine => CMP. GTP + Cytidine <=> GDP + CMP (R00517, EC 2.7.1.48). Catalysed by uridine kinase: SLA_4768.
Cytidine => CMP. dATP + Cytidine <=> dADP + CMP (R01548). Catalysed by uridine kinase: SLA_4768.
Cytidine => Uridine. Cytidine + H2O <=> Uridine + Ammonia (R01878, EC 3.5.4.5). Catalysed by cytidine deaminase: SLA_1834, SLA_4747.
Cytidine => CMP. dGTP + Cytidine <=> dGDP + CMP (R02091). Catalysed by uridine kinase: SLA_4768.
Cytidine => CMP. dCTP + Cytidine <=> dCDP + CMP (R02371). Catalysed by uridine kinase: SLA_4768.
Cytidine => CMP. dUTP + Cytidine <=> dUDP + CMP (R02372). Catalysed by uridine kinase: SLA_4768.
5-Methylcytosine => Thymine. 5-Methylcytosine + H2O <=> Thymine + Ammonia (R01411, EC 3.5.4.1). Catalysed by cytosine/creatinine deaminase: SLA_4501.
2',3'-Cyclic UMP => 3'-UMP. 2',3'-Cyclic UMP + H2O <=> 3'-UMP (R03538, EC 3.1.4.16). Catalysed by 2',3'-cyclic-nucleotide 2'-phosphodiesterase / 3'-nucleotidase: SLA_1537.
3'-UMP => Uridine. 3'-UMP + H2O <=> Uridine + Orthophosphate (R01877, EC 3.1.3.6). Catalysed by 2',3'-cyclic-nucleotide 2'-phosphodiesterase / 3'-nucleotidase: SLA_1537.
2',3'-Cyclic CMP => 3'-CMP. 2',3'-Cyclic CMP + H2O <=> 3'-CMP (R03929, EC 3.1.4.16). Catalysed by 2',3'-cyclic-nucleotide 2'-phosphodiesterase / 3'-nucleotidase: SLA_1537.
3'-CMP => Cytidine. 3'-CMP + H2O <=> Cytidine + Orthophosphate (R02370, EC 3.1.3.6). Catalysed by 2',3'-cyclic-nucleotide 2'-phosphodiesterase / 3'-nucleotidase: SLA_1537.

Modules complete in this genome
Pyrimidine ribonucleotide biosynthesis, UMP => UDP/UTP,CDP/CTP (M00052)
Deoxyribonucleotide biosynthesis, ADP/GDP/CDP/UDP => dATP/dGTP/dCTP/dUTP (M00053)
Pyrimidine deoxyribonucleotide biosynthesis, UDP => dTTP (M00938)
